guanosine deoxyribonucleotides de novo biosynthesis I

Organism: Zea mays Il14H
Source: MaizeGDB_E2P2_Il14H E2P2 pathway table (computationally predicted pathway/genome database)

Reaction steps:
1. GDP + a reduced thioredoxin => dGDP + an oxidized thioredoxin + H2O (EC 1.17.4.1; GDPREDUCT-RXN)
   enzyme: ribonucleoside-diphosphate reductase, encoded by Zm00028ab079730, Zm00028ab278690, Zm00028ab288170, Zm00028ab385540, Zm00028ab389840
2. ATP + dGDP => ADP + dGTP (EC 2.7.4.6; DGDPKIN-RXN)
   enzyme: nucleoside-diphosphate kinase, encoded by Zm00028ab023780, Zm00028ab187970, Zm00028ab252900, Zm00028ab305520, Zm00028ab354560, Zm00028ab420900, Zm00028ab421060

Genes (12): Zm00028ab079730, Zm00028ab278690, Zm00028ab288170, Zm00028ab385540, Zm00028ab389840, Zm00028ab023780, Zm00028ab187970, Zm00028ab252900, Zm00028ab305520, Zm00028ab354560, Zm00028ab420900, Zm00028ab421060

Identifier: PWY-7226
Pathway class: Guanosine Deoxyribonucleotide De Novo Biosynthesis
Linked pathways: GDP -> guanosine ribonucleotides de novo biosynthesis
Evidence in the reference record: experimental

Summary (from the reference record of this pathway):
Once the ribonucleoside GDP is formed (see guanosine ribonucleotides de novo biosynthesis), it can be reduced to the deoxy form dGDP by the enzyme ribonucleoside diphosphate reductase. This enzyme can only accept ribonucleoside diphosphates, and are inacative with the mono- or triphosphate forms. dGDP is phosphorylated to the DNA precursor dGTP by the broad-substrate range nucleoside diphosphate kinase. This pathway is universal, and is found in archaea, bacteria, plants, fungi and animals.
